# Carbon fixation pathways in prokaryotes - Mycolicibacterium fallax
KEGG pathway mfx00720
Organism: Mycolicibacterium fallax (Prokaryotes > Bacteria > Actinomycetota > Mycolicibacterium)
Projected from a reference pathway through KEGG orthologs, so not all of it need apply to this organism.
Class: Metabolism > Energy metabolism

Phosphate acetyltransferase-acetate kinase pathway, acetyl-CoA => acetate (module M00579, complete in this genome):
Step 1: Acetyl-CoA <=> Acetyl phosphate. Acetyl-CoA + Orthophosphate <=> CoA + Acetyl phosphate (R00230, EC 2.3.1.8). Catalysed by phosphate acetyltransferase: pta (MFAL_23260).
Step 2: Acetyl phosphate <=> Acetate. ATP + Acetate <=> ADP + Acetyl phosphate (R00315, EC 2.7.2.1). Catalysed by acetate kinase: ackA (MFAL_23250).

Reductive citrate cycle (Arnon-Buchanan cycle) (module M00173, partly present):
Step 1: Acetyl-CoA => Pyruvate. 2 Reduced ferredoxin + Acetyl-CoA + CO2 + 2 H+ <=> 2 Oxidized ferredoxin + Pyruvate + CoA (R01196, EC 1.2.7.11). Catalysed by 2-oxoglutarate/2-oxoacid ferredoxin oxidoreductase subunit alpha: MFAL_14990; 2-oxoglutarate/2-oxoacid ferredoxin oxidoreductase subunit beta: korB (MFAL_14980).
Step 2: Pyruvate => Phosphoenolpyruvate. ATP + Pyruvate + H2O <=> AMP + Phosphoenolpyruvate + Orthophosphate (R00199, EC 2.7.9.2). Catalysed by pyruvate, water dikinase: MFAL_19880.
Step 3: Phosphoenolpyruvate => Oxaloacetate. Orthophosphate + Oxaloacetate <=> H2O + Phosphoenolpyruvate + CO2 (R00345, EC 4.1.1.31). Catalysed by phosphoenolpyruvate carboxylase: ppc (MFAL_06190).
* Alternative to steps 2-3: Pyruvate => Oxaloacetate. ATP + Pyruvate + HCO3- <=> ADP + Orthophosphate + Oxaloacetate (R00344, EC 6.4.1.1). Catalysed by pyruvate carboxylase: pyc (MFAL_03280).
Step 4: Oxaloacetate => (S)-Malate. (S)-Malate + NAD+ <=> Oxaloacetate + NADH + H+ (R00342, EC 1.1.1.37). Catalysed by malate dehydrogenase: mdh (MFAL_19380).
Step 5: (S)-Malate <=> Fumarate. (S)-Malate <=> Fumarate + H2O (R01082, EC 4.2.1.2). Catalysed by fumarate hydratase, class II: fumC (MFAL_37860).
Step 6: Fumarate <=> Succinate. Quinone + Succinate <=> Hydroquinone + Fumarate (R02164, EC 1.3.5.1). Catalysed by succinate dehydrogenase flavoprotein subunit: sdhA_1 (MFAL_11750), MFAL_19660, sdhA_2 (MFAL_24490); succinate dehydrogenase iron-sulfur subunit: MFAL_11740, sdhB (MFAL_19670), MFAL_24500; succinate dehydrogenase cytochrome b subunit: MFAL_11760, MFAL_19640; succinate dehydrogenase membrane anchor subunit: MFAL_19650.
Step 7: Succinate => Succinyl-CoA. ATP + Succinate + CoA <=> ADP + Orthophosphate + Succinyl-CoA (R00405, EC 6.2.1.5). Catalysed by succinyl-CoA synthetase alpha subunit: sucD (MFAL_36510); succinyl-CoA synthetase beta subunit: sucC (MFAL_36500).
Step 8: Succinyl-CoA => 2-Oxoglutarate. 2 Reduced ferredoxin + Succinyl-CoA + CO2 + 2 H+ <=> 2 Oxidized ferredoxin + 2-Oxoglutarate + CoA (R01197, EC 1.2.7.11, 1.2.7.3). Catalysed by 2-oxoglutarate/2-oxoacid ferredoxin oxidoreductase subunit alpha: MFAL_14990; 2-oxoglutarate/2-oxoacid ferredoxin oxidoreductase subunit beta: korB.
Step 9: 2-Oxoglutarate => Isocitrate. Isocitrate + NADP+ <=> 2-Oxoglutarate + CO2 + NADPH + H+ (R00267, EC 1.1.1.42). Catalysed by isocitrate dehydrogenase: icd2 (MFAL_11130).
Step 10: Isocitrate => cis-Aconitate. Isocitrate <=> cis-Aconitate + H2O (R01900, EC 4.2.1.3). Catalysed by aconitate hydratase A / 2-methylisocitrate dehydratase: MFAL_16860.
Step 11: cis-Aconitate => Citrate. Citrate <=> cis-Aconitate + H2O (R01325, EC 4.2.1.3). Catalysed by aconitate hydratase A / 2-methylisocitrate dehydratase: MFAL_16860.
Step 12: Citrate => (3S)-Citryl-CoA. Reaction R01322. No gene is listed for this step.
Step 13: (3S)-Citryl-CoA => Oxaloacetate + Acetyl-CoA. Reaction R00354. No gene is listed for this step.

Further reactions:
* Acetyl-CoA => Malonyl-CoA. ATP + Acetyl-CoA + HCO3- <=> ADP + Orthophosphate + Malonyl-CoA (R00742, EC 6.4.1.2). Catalysed by acetyl-CoA carboxylase biotin carboxyl carrier protein: MFAL_18800.
* (S)-Methylmalonyl-CoA => (R)-Methylmalonyl-CoA. (R)-Methylmalonyl-CoA <=> (S)-Methylmalonyl-CoA (R02765, EC 5.1.99.1). Catalysed by methylmalonyl-CoA/ethylmalonyl-CoA epimerase: mce (MFAL_00420).
* (R)-Methylmalonyl-CoA <=> Succinyl-CoA (R00833, EC 5.4.99.2). Catalysed by methylmalonyl-CoA mutase: mutA (MFAL_06640), MFAL_06650.
* 2-Methylfumaryl-CoA <=> 3-Methylfumaryl-CoA (R09283, EC 5.4.1.3). Catalysed by 2-methylfumaryl-CoA isomerase: MFAL_26480.
* Acetoacetyl-CoA => Acetyl-CoA. 2 Acetyl-CoA <=> CoA + Acetoacetyl-CoA (R00238, EC 2.3.1.9). Catalysed by acetyl-CoA C-acetyltransferase: MFAL_00430, MFAL_08480, fadA2 (MFAL_24550), MFAL_24710, MFAL_30300, MFAL_33710, MFAL_34580, MFAL_35830, MFAL_36520, MFAL_37590.
* 10-Formyltetrahydrofolate => 5,10-Methenyltetrahydrofolate. 5,10-Methenyltetrahydrofolate + H2O <=> 10-Formyltetrahydrofolate + H+ (R01655, EC 3.5.4.9). Catalysed by methylenetetrahydrofolate dehydrogenase (NADP+) / methenyltetrahydrofolate cyclohydrolase: folD (MFAL_19800).
* 5,10-Methenyltetrahydrofolate => 5,10-Methylenetetrahydrofolate. 5,10-Methylenetetrahydrofolate + NADP+ <=> 5,10-Methenyltetrahydrofolate + NADPH (R01220, EC 1.5.1.5). Catalysed by methylenetetrahydrofolate dehydrogenase (NADP+) / methenyltetrahydrofolate cyclohydrolase: folD.
* 5,10-Methylenetetrahydrofolate => 5-Methyltetrahydrofolate. 5-Methyltetrahydrofolate + NAD+ <=> 5,10-Methylenetetrahydrofolate + NADH + H+ (R07168, EC 1.5.1.54). Catalysed by methylenetetrahydrofolate reductase (NADH): MFAL_12400.
* Acetate => Acetyl-CoA. ATP + Acetate + CoA <=> AMP + Diphosphate + Acetyl-CoA (R00235, EC 6.2.1.1). Catalysed by acetyl-CoA synthetase: MFAL_31440.

Other genes on the map:
* acnA (MFAL_06490): aconitate hydratase

Modules complete in this genome:
* Phosphate acetyltransferase-acetate kinase pathway, acetyl-CoA => acetate (M00579)
